# Propanoate metabolism - Tautonia plasticadhaerens
KEGG pathway tpla00640
Organism: Tautonia plasticadhaerens (Prokaryotes > Bacteria > Planctomycetota > Tautonia)
The steps and any description are KEGG's general ones. This genome's genes are matched to them by orthology.
Class: Metabolism > Carbohydrate metabolism

## Propanoyl-CoA metabolism, propanoyl-CoA => succinyl-CoA (module M00741, partly present)
1. Propanoyl-CoA => (S)-Methylmalonyl-CoA. Reaction R01859. No gene is listed for this step.
2. (S)-Methylmalonyl-CoA <=> (R)-Methylmalonyl-CoA. (R)-Methylmalonyl-CoA <=> (S)-Methylmalonyl-CoA (R02765, EC 5.1.99.1). Catalysed by methylmalonyl-CoA/ethylmalonyl-CoA epimerase: ElP_40070.
3. (R)-Methylmalonyl-CoA <=> Succinyl-CoA (R00833, EC 5.4.99.2). Catalysed by methylmalonyl-CoA mutase: scpA (ElP_40000), mutB (ElP_40010).

## Further reactions
- Propenoyl-CoA <=> 3-Hydroxypropionyl-CoA. 3-Hydroxypropionyl-CoA <=> Propenoyl-CoA + H2O (R03045, EC 4.2.1.17). Catalysed by 3-hydroxyacyl-CoA dehydrogenase / enoyl-CoA hydratase / 3-hydroxybutyryl-CoA epimerase / enoyl-CoA isomerase: fadB (ElP_32810).
- Oxaloacetate + Propanoyl-CoA <=> 2-Methylcitrate. 2-Methylcitrate + CoA <=> Propanoyl-CoA + Oxaloacetate + H2O (R00931, EC 2.3.3.5). Catalysed by 2-methylcitrate synthase: citZ (ElP_39970), gltA_2 (ElP_54090).
- 2-Methylcitrate => (Z)-But-2-ene-1,2,3-tricarboxylate. 2-Methylcitrate <=> (Z)-But-2-ene-1,2,3-tricarboxylate + H2O (R04424, EC 4.2.1.79). Catalysed by 2-methylcitrate dehydratase: prpD (ElP_54070).
- (Z)-But-2-ene-1,2,3-tricarboxylate <=> (2S,3R)-3-Hydroxybutane-1,2,3-tricarboxylate. (2S,3R)-3-Hydroxybutane-1,2,3-tricarboxylate <=> (Z)-But-2-ene-1,2,3-tricarboxylate + H2O (R04425, EC 4.2.1.99). Catalysed by aconitate hydratase A / 2-methylisocitrate dehydratase: acnA (ElP_65270).
- (2S,3R)-3-Hydroxybutane-1,2,3-tricarboxylate <=> Succinate. (2S,3R)-3-Hydroxybutane-1,2,3-tricarboxylate <=> Pyruvate + Succinate (R00409, EC 4.1.3.30). Catalysed by methylisocitrate lyase: bcpA (ElP_54080).
- Propanoyl-CoA <=> Propionyladenylate. Propionyladenylate + CoA <=> AMP + Propanoyl-CoA (R00926, EC 6.2.1.1). Catalysed by acetyl-CoA synthetase: acsA (ElP_33050).
- Propionyladenylate <=> Propanoate. ATP + Propanoate <=> Diphosphate + Propionyladenylate (R01354, EC 6.2.1.1). Catalysed by acetyl-CoA synthetase: acsA.
- Propanoyl phosphate <=> Propanoyl-CoA. Propanoyl-CoA + Orthophosphate <=> Propanoyl phosphate + CoA (R00921, EC 2.3.1.8). Catalysed by putative phosphotransacetylase: pduL (ElP_45760).
- Propanoyl-CoA => Succinyl-CoA. Propanoyl-CoA + Succinate <=> Succinyl-CoA + Propanoate (R11773, EC 2.8.3.27). Catalysed by propionyl-CoA:succinyl-CoA transferase: scpC (ElP_39990).
- Thiamin diphosphate + 2-Oxobutanoate => 2-(alpha-Hydroxypropyl)thiamine diphosphate. 2-Oxobutanoate + Thiamin diphosphate <=> 2-(alpha-Hydroxypropyl)thiamine diphosphate + CO2 (R10996, EC 1.2.4.4). Catalysed by 2-oxoisovalerate dehydrogenase E1 component: bfmBAB_1 (ElP_46270).
- 2-(alpha-Hydroxypropyl)thiamine diphosphate + Enzyme N6-(lipoyl)lysine <=> Enzyme N6-(S-propyldihydrolipoyl)lysine + Thiamin diphosphate (R10997, EC 1.2.4.4). Catalysed by 2-oxoisovalerate dehydrogenase E1 component: bfmBAB_1.
- Enzyme N6-(dihydrolipoyl)lysine => Enzyme N6-(lipoyl)lysine. Enzyme N6-(dihydrolipoyl)lysine + NAD+ <=> Enzyme N6-(lipoyl)lysine + NADH + H+ (R07618, EC 1.8.1.4). Catalysed by dihydrolipoyl dehydrogenase: lpd3 (ElP_65190), lpd (ElP_65210).
- Propanoate <=> Propanoyl phosphate. ATP + Propanoate <=> ADP + Propanoyl phosphate (R01353, EC 2.7.2.1). Catalysed by acetate kinase: ackA (ElP_45800).
- beta-Alanine <=> 3-Oxopropanoate. beta-Alanine + 2-Oxoglutarate <=> 3-Oxopropanoate + L-Glutamate (R00908, EC 2.6.1.19). Catalysed by 4-aminobutyrate aminotransferase: davT (ElP_50110).
- Acetyl-CoA => Malonyl-CoA. ATP + Acetyl-CoA + HCO3- <=> ADP + Orthophosphate + Malonyl-CoA (R00742, EC 6.4.1.2). Catalysed by acetyl-CoA carboxylase, biotin carboxylase subunit: accC (ElP_63190); acetyl-CoA carboxylase carboxyl transferase subunit beta: accD (ElP_58440); acetyl-CoA carboxylase biotin carboxyl carrier protein: accB (ElP_63200).
- Malonyl-CoA <=> Acetyl-CoA. Malonyl-CoA + Pyruvate <=> Acetyl-CoA + Oxaloacetate (R00353, EC 2.1.3.1). Catalysed by methylmalonyl-CoA carboxyltransferase 5S subunit: ElP_40030; methylmalonyl-CoA carboxyltransferase 12S subunit: ElP_40040, ElP_40050.
- (S)-Methylmalonyl-CoA <=> Propanoyl-CoA. (S)-Methylmalonyl-CoA + Pyruvate <=> Propanoyl-CoA + Oxaloacetate (R00930, EC 2.1.3.1). Catalysed by methylmalonyl-CoA carboxyltransferase 5S subunit: ElP_40030.
- Succinate <=> Succinyl-CoA. ATP + Succinate + CoA <=> ADP + Orthophosphate + Succinyl-CoA (R00405, EC 6.2.1.5). Catalysed by succinyl-CoA synthetase alpha subunit: sucD_3 (ElP_46940); succinyl-CoA synthetase beta subunit: sucC (ElP_46930).
- 2-Hydroxybutanoic acid <=> 2-Oxobutanoate. 2-Hydroxybutanoic acid + NAD+ <=> 2-Oxobutanoate + NADH + H+ (R01000, EC 1.1.1.27). Catalysed by L-lactate dehydrogenase: ldh_1 (ElP_45880), ldh_2 (ElP_47930).

## Modules complete in this genome
- Methylcitrate cycle (M00982)
